One subsystem of AGORA2 Aeromonas hydrophila RB AH, a genome-scale metabolic model of Aeromonas hydrophila RB AH, version 2.01: 8 reactions and 7 genes.

1. acetyl-CoA C-acyltransferase (butanoyl-CoA) (r), EC 2.3.1.16
   Acetyl-CoA + Butanoyl-CoA <-> 3-Oxohexanoyl-CoA + CoA  (cytosol)
   Genes: (Aeromonas_hydrophila_RB_AH__.RAST.CDS.1745 or Aeromonas_hydrophila_RB_AH__.RAST.CDS.4140) or (Aeromonas_hydrophila_RB_AH__.RAST.CDS.1760 or Aeromonas_hydrophila_RB_AH__.RAST.CDS.4140 or Aeromonas_hydrophila_RB_AH__.RAST.CDS.1745)

2. acetyl-CoA C-acyltransferase (hexanoyl-CoA) (r), EC 2.3.1.16
   Acetyl-CoA + Hexanoyl-CoA (n-C6:0CoA) <-> 3-Oxooctanoyl-CoA + CoA  (cytosol)
   Genes: Aeromonas_hydrophila_RB_AH__.RAST.CDS.4140 or Aeromonas_hydrophila_RB_AH__.RAST.CDS.1745

3. acetyl-CoA C-acyltransferase (octanoyl-CoA) (r), EC 2.3.1.16
   Acetyl-CoA + Octanoyl-CoA (n-C8:0CoA) <-> 3-Oxodecanoyl-CoA + CoA  (cytosol)
   Genes: Aeromonas_hydrophila_RB_AH__.RAST.CDS.1745 or Aeromonas_hydrophila_RB_AH__.RAST.CDS.4140

4. acetyl-CoA C-acyltransferase (decanoyl-CoA) (r), EC 2.3.1.16
   Acetyl-CoA + Decanoyl-CoA (n-C10:0CoA) <-> 3-Oxododecanoyl-CoA + CoA  (cytosol)
   Genes: Aeromonas_hydrophila_RB_AH__.RAST.CDS.1745 or Aeromonas_hydrophila_RB_AH__.RAST.CDS.4140

5. acetyl-CoA C-acyltransferase (dodecanoyl-CoA) (r), EC 2.3.1.16
   Acetyl-CoA + Dodecanoyl-CoA (n-C12:0CoA) <-> 3-Oxotetradecanoyl-CoA + CoA  (cytosol)
   Genes: Aeromonas_hydrophila_RB_AH__.RAST.CDS.4140 or Aeromonas_hydrophila_RB_AH__.RAST.CDS.1745

6. acetyl-CoA C-acyltransferase (tetradecanoyl-CoA) (r), EC 2.3.1.16
   Acetyl-CoA + Tetradecanoyl-CoA (n-C14:0CoA) <-> 3-oxopalmitoyl-CoA(4-) + CoA  (cytosol)
   Genes: Aeromonas_hydrophila_RB_AH__.RAST.CDS.1745 or Aeromonas_hydrophila_RB_AH__.RAST.CDS.4140

7. Acetyl Coenzyme A Acp Transacylase, EC 2.3.1.38
   acyl carrier protein + Acetyl-CoA <-> Acetyl-ACP + CoA  (cytosol)
   Genes: (Aeromonas_hydrophila_RB_AH__.RAST.CDS.3026 or Aeromonas_hydrophila_RB_AH__.RAST.CDS.1644) and Aeromonas_hydrophila_RB_AH__.RAST.CDS.1640

8. Malonyl Coenzyme A-Acp Transacylase, EC 2.3.1.85
   acyl carrier protein + Malonyl-CoA <-> CoA + Malonyl-[acyl-carrier protein]  (cytosol)
   Genes: Aeromonas_hydrophila_RB_AH__.RAST.CDS.1643

Genes: Aeromonas_hydrophila_RB_AH__.RAST.CDS.1745, Aeromonas_hydrophila_RB_AH__.RAST.CDS.4140, Aeromonas_hydrophila_RB_AH__.RAST.CDS.1760, Aeromonas_hydrophila_RB_AH__.RAST.CDS.3026, Aeromonas_hydrophila_RB_AH__.RAST.CDS.1644, Aeromonas_hydrophila_RB_AH__.RAST.CDS.1640, Aeromonas_hydrophila_RB_AH__.RAST.CDS.1643

Subsystem: Fatty acid oxidation